One subsystem of Gut microbiome atlas model msp_0830, a genome-scale metabolic model of unclassified Rhodospirillaceae (metagenomic species pangenome msp_0830): 10 reactions.
The model file names no subsystems; reactions are grouped by the subsystem or pathway that their identifiers have in BiGG, VMH, KEGG or MetaCyc, so a group may be only a fragment of its pathway.

- ATP + D-Ribose -> ADP + ribose-5-phosphate in the cytosol. ATP:D-ribose 5-phosphotransferase (EC 2.7.1.15), no gene assigned.
- ATP + ribose-5-phosphate -> AMP + PRPP in the cytosol. ATP:D-ribose-5-phosphate pyrophosphotransferase (EC 2.7.6.1), no gene assigned.
- ribose-5-phosphate <-> D-Ribulose5-phosphate in the cytosol. D-Ribose-5-phosphate ketol-isomerase (EC 5.3.1.6), no gene assigned.
- D-Ribulose5-phosphate <-> D-Xylulose5-phosphate in the cytosol. D-Ribulose-5-phosphate 3-epimerase (EC 5.1.3.1), no gene assigned.
- Ribose 1-phosphate <-> ribose-5-phosphate in the cytosol. D-Ribose 1,5-phosphomutase (EC 5.4.2.2, 5.4.2.7), no gene assigned.
- FAD + GLCN <-> 2-Dehydro-D-gluconate + FADH2 in the cytosol. D-Gluconate:(acceptor) 2-oxidoreductase (EC 1.1.99.3), no gene assigned.
- deoxyribose-1-phosphate <-> deoxyribose-5-phosphate in the cytosol. 2-Deoxy-D-ribose 1-phosphate 1,5-phosphomutase (EC 5.4.2.7), no gene assigned.
- deoxyribose-5-phosphate <-> Acetaldehyde + Glyceraldehyde3-phosphate in the cytosol. 2-Deoxy-D-ribose-5-phosphate acetaldehyde-lyase (EC 4.1.2.4), no gene assigned.
- Glyceraldehyde3-phosphate + Sedoheptulose7-phosphate -> ribose-5-phosphate + D-Xylulose5-phosphate in the cytosol. Sedoheptulose-7-phosphate:D-glyceraldehyde-3-phosphate (EC 2.2.1.1), no gene assigned.
- ADP + deoxyribose-5-phosphate <-> ATP + Thyminose in the cytosol. Deoxyribokinase (EC 2.7.1.15), no gene assigned.

Subsystem: Pentose phosphate pathway